Transport, Inner Membrane in Marinospirillum minutulum DSM 6287
Subsystem of EMBL GEMs Marinospirillum minutulum DSM 6287, a genome-scale metabolic model of Marinospirillum minutulum DSM 6287. It holds 115 reactions and 55 genes.
The model file names no subsystems; reactions are grouped by the subsystem or pathway that their identifiers have in BiGG, VMH, KEGG or MetaCyc, so a group may be only a fragment of its pathway.

- H+ [periplasm] + 3-Methylbutanoic acid [periplasm] -> H+ [cytosol] + 3-Methylbutanoic acid [cytosol]. H+/Isovalerate symport (periplasm), encoded by WP_027849305.1.
- Sodium [periplasm] + 3-Methylbutanoic acid [periplasm] -> Sodium [cytosol] + 3-Methylbutanoic acid [cytosol]. Na+/Isovalerate symport (periplasm), encoded by WP_027849305.1.
- H+ [periplasm] + 4-Hydroxybenzaldehyde [periplasm] -> H+ [cytosol] + 4-Hydroxybenzaldehyde [cytosol]. 4-hydroxybenzoaldehyde transport in via proton symport  (periplasm), no gene assigned.
- H+ [periplasm] + 4-Hydroxyphenylacetate [periplasm] -> H+ [cytosol] + 4-Hydroxyphenylacetate [cytosol]. 4 hydroxyphenylacetate transport in via proton symport periplasm, no gene assigned.
- H+ [periplasm] + 4-Hydroxy-L-threonine [periplasm] <-> 4-Hydroxy-L-threonine [cytosol] + H+ [cytosol]. 4-hydroxy-L-threonine transport, no gene assigned.
- Acetoacetate [periplasm] + H+ [periplasm] <-> Acetoacetate [cytosol] + H+ [cytosol]. Acetoacetate transport via proton symport  (periplasm), no gene assigned.
- Acetaldehyde [periplasm] <-> Acetaldehyde [cytosol]. Acetaldehyde reversible transport (periplasm), spontaneous (no gene).
- O-Acetyl-L-serine [cytosol] -> O-Acetyl-L-serine [periplasm]. O-Acetyl-L-serine export via facilitated transport, encoded by WP_051168159.1.
- Acetate [periplasm] + H+ [periplasm] <-> Acetate [cytosol] + H+ [cytosol]. Acetate reversible transport via proton symport (periplasm), encoded by WP_027849305.1.
- Acetate [periplasm] + Sodium [periplasm] <-> Acetate [cytosol] + Sodium [cytosol]. Na+/Acetate symport (periplasm), encoded by WP_027849305.1.
- L-Alanine [periplasm] + Sodium [periplasm] -> L-Alanine [cytosol] + Sodium [cytosol]. L-alanine transport in via sodium symport (periplasm), no gene assigned.
- Allantoin [periplasm] + H+ [periplasm] <-> Allantoin [cytosol] + H+ [cytosol]. Allantoin transport in via proton symport (periplasm), no gene assigned.
- L-Asparagine [periplasm] + H+ [periplasm] <-> L-Asparagine [cytosol] + H+ [cytosol]. L-asparagine reversible transport via proton symport (periplasm), no gene assigned.
- Arsenite [cytosol] + Sodium [periplasm] -> Sodium [cytosol] + Arsenite [periplasm]. Arsenite transporter via sodium antiport (periplasm), encoded by WP_027849596.1.
- Butyrate (n-C4:0) [periplasm] + H+ [periplasm] <-> Butyrate (n-C4:0) [cytosol] + H+ [cytosol]. Butyrate transport via proton symport, reversible (periplasm), encoded by WP_027849305.1.
- Butyrate (n-C4:0) [periplasm] + Sodium [periplasm] -> Butyrate (n-C4:0) [cytosol] + Sodium [cytosol]. Butyrate transport via sodium symport (periplasm), encoded by WP_027849305.1.
- H+ [periplasm] + Benzaldehyde [periplasm] -> H+ [cytosol] + Benzaldehyde [cytosol]. Benzaldehyde transport in via proton symport (periplasm), no gene assigned.
- 1,5-Diaminopentane [cytosol] + H+ [periplasm] + L-Lysine [periplasm] -> H+ [cytosol] + L-Lysine [cytosol] + 1,5-Diaminopentane [periplasm]. Lysine/Cadaverine antiporter (periplasm), no gene assigned.
- Catechol [periplasm] <-> Catechol [cytosol]. Catechol transport via diffusion   periplasm, no gene assigned.
- ATP [cytosol] + H2O [cytosol] + Cys-Gly [periplasm] -> ADP [cytosol] + Cys-Gly [cytosol] + H+ [cytosol] + Phosphate [cytosol]. L-Cysteinylglycine (Cys-Gly) transport via ABC system (periplasm), no gene assigned.
- Choline [periplasm] + H+ [periplasm] -> Choline [cytosol] + H+ [cytosol]. Choline transport via proton symport (periplasm), encoded by WP_036217776.1.
- Phosphoenolpyruvate [cytosol] + N,N'-diacetylchitobiose [periplasm] -> Diacetylchitobiose-6-phosphate [cytosol] + Pyruvate [cytosol]. Chitobiose transport via PEP:Pyr PTS (periplasm), encoded by WP_027847900.1.
- H+ [periplasm] + Pyruvate [periplasm] <-> H+ [cytosol] + Pyruvate [cytosol]. Pyruvate reversible transport via proton symport (periplasm), encoded by WP_027849305.1.
- CO2 [periplasm] <-> CO2 [cytosol]. CO2 transporter via diffusion (periplasm), spontaneous (no gene).
- Cytosine [periplasm] + H+ [periplasm] -> Cytosine [cytosol] + H+ [cytosol]. Cytosine transport in via proton symport (periplasm), no gene assigned.
- Cyanate [periplasm] + H+ [periplasm] -> Cyanate [cytosol] + H+ [cytosol]. Cyanate transport via proton symport (periplasm), encoded by WP_084482733.1.
- ATP [cytosol] + L-Cysteine [cytosol] + H2O [cytosol] -> ADP [cytosol] + H+ [cytosol] + Phosphate [cytosol] + L-Cysteine [periplasm]. L-cysteine export via ABC system (cytoplasm to periplasm) (EC 3.6.3.21), encoded by WP_036217038.1 and WP_036217168.1.
- L-Cysteine [cytosol] -> L-Cysteine [periplasm]. L-cysteine export via facilitated transport, encoded by WP_051168159.1.
- H+ [periplasm] + D Arabinose [periplasm] -> H+ [cytosol] + D Arabinose [cytosol]. D-arabinose transport via proton symport (periplasm), encoded by WP_027848025.1.
- 2-Dehydro-3-deoxy-D-gluconate [periplasm] + H+ [periplasm] <-> 2-Dehydro-3-deoxy-D-gluconate [cytosol] + H+ [cytosol]. 2-dehydro-3-deoxy-D-gluconate transport via proton symport, reversible (periplasm), no gene assigned.
- H+ [periplasm] + D-Lactate [periplasm] <-> H+ [cytosol] + D-Lactate [cytosol]. D-lactate transport via proton symport (periplasm), no gene assigned.
- Ethanol [periplasm] <-> Ethanol [cytosol]. Ethanol reversible transport via diffusion (periplasm), spontaneous (no gene).
- ATP [cytosol] + CoA [cytosol] + H+ [periplasm] + Isobutyrate [periplasm] -> AMP [cytosol] + H+ [cytosol] + Diphosphate [cytosol] + Isobutyryl-CoA [cytosol]. Fatty-acid--CoA ligase (isobutanoate transport via vectoral Co-A coupling), no gene assigned.
- Formaldehyde [periplasm] <-> Formaldehyde [cytosol]. Formaldehyde transport via diffusion (periplasm), spontaneous (no gene).
- GTP [cytosol] + H2O [cytosol] + Fe2+ [periplasm] -> Fe2+ [cytosol] + GDP [cytosol] + H+ [cytosol] + Phosphate [cytosol]. Iron (II) transport via ABC system (GTP) (periplasm), encoded by WP_027847630.1.
- GTP [cytosol] + H2O [cytosol] + Fe3+ [periplasm] -> Fe3+ [cytosol] + GDP [cytosol] + H+ [cytosol] + Phosphate [cytosol]. Iron (III) transport via ABC system (GTP) (periplasm), encoded by WP_027847630.1.
- Enterochelin [cytosol] + H+ [periplasm] -> H+ [cytosol] + Enterochelin [periplasm]. Enterochelin transport (secretion), no gene assigned.
- Phosphoenolpyruvate [cytosol] + D-Fructose [periplasm] -> D-Fructose 6-phosphate [cytosol] + Pyruvate [cytosol]. Fructose transport via PEP:Pyr PTS (f6p generating) (periplasm), no gene assigned.
- ATP [cytosol] + H2O [cytosol] + Sn-Glycero-3-phosphocholine [periplasm] -> ADP [cytosol] + Sn-Glycero-3-phosphocholine [cytosol] + H+ [cytosol] + Phosphate [cytosol]. Sn-glycerol-3-phosphocholine transport via ABC system (periplasm), no gene assigned.
- ATP [cytosol] + H2O [cytosol] + Sn-Glycero-3-phosphoethanolamine [periplasm] -> ADP [cytosol] + Sn-Glycero-3-phosphoethanolamine [cytosol] + H+ [cytosol] + Phosphate [cytosol]. Sn-glycerol-3-phosphoethanolamine transport via ABC system (periplasm), no gene assigned.
- ATP [cytosol] + H2O [cytosol] + Glycerophosphoglycerol [periplasm] -> ADP [cytosol] + Glycerophosphoglycerol [cytosol] + H+ [cytosol] + Phosphate [cytosol]. Sn-glycerol-3-phosphoglycerol transport via ABC system (periplasm), no gene assigned.
- ATP [cytosol] + H2O [cytosol] + Glycerophosphoserine [periplasm] -> ADP [cytosol] + Glycerophosphoserine [cytosol] + H+ [cytosol] + Phosphate [cytosol]. Sn-glycerol-3-phosphoserine transport via ABC system (periplasm), no gene assigned.
- D-Galactose [periplasm] + H+ [periplasm] -> D-Galactose [cytosol] + H+ [cytosol]. D-galactose transport in via proton symport (periplasm), no gene assigned.
- ATP [cytosol] + H2O [cytosol] + L-Glutamine [periplasm] -> ADP [cytosol] + L-Glutamine [cytosol] + H+ [cytosol] + Phosphate [cytosol]. L-glutamine transport via ABC system (periplasm) (EC 3.6.3.21), encoded by WP_027848759.1 and WP_027848760.1 and WP_027849211.1.
- ATP [cytosol] + H2O [cytosol] + Glycine betaine [periplasm] -> ADP [cytosol] + Glycine betaine [cytosol] + H+ [cytosol] + Phosphate [cytosol]. Glycine betaine transport via ABC system (periplasm), encoded by WP_027847693.1 and WP_027847694.1 and WP_027847695.1.
- ATP [cytosol] + H2O [cytosol] + Glycerol 2-phosphate [periplasm] -> ADP [cytosol] + Glycerol 2-phosphate [cytosol] + H+ [cytosol] + Phosphate [cytosol]. Sn-Glycerol 2-phosphate transport via ABC system (periplasm), no gene assigned.
- (R)-Glycerate [periplasm] + H+ [periplasm] <-> (R)-Glycerate [cytosol] + H+ [cytosol]. D-glycerate transport via proton symport, reversible (periplasm), no gene assigned.
- Glycolate [periplasm] + H+ [periplasm] <-> Glycolate [cytosol] + H+ [cytosol]. Glycolate transport via proton symport, reversible (periplasm), no gene assigned.
- Glycerol [cytosol] <-> Glycerol [periplasm]. Glycerol transport via channel (periplasm), spontaneous (no gene).
- Glycine [periplasm] + Sodium [periplasm] -> Glycine [cytosol] + Sodium [cytosol]. Glycine transport in via sodium symport (periplasm), no gene assigned.
- ATP [cytosol] + Reduced glutathione [cytosol] + H2O [cytosol] -> ADP [cytosol] + H+ [cytosol] + Phosphate [cytosol] + Reduced glutathione [periplasm]. Glutathione export via ABC system (cytoplasm to periplasm), encoded by WP_036217038.1 and WP_036217168.1.
- H2O [periplasm] <-> H2O [cytosol]. H2O transport via diffusion (periplasm), spontaneous (no gene).
- Hydrogen sulfide [cytosol] -> Hydrogen sulfide [periplasm]. H2s transport (periplasm), spontaneous (no gene).
- 3-hydroxycinnamic acid [periplasm] + H+ [periplasm] <-> 3-hydroxycinnamic acid [cytosol] + H+ [cytosol]. 3-hydroxycinnamic acid transport via proton symport, reversible (periplasm), no gene assigned.
- L-Homoserine [cytosol] + H+ [periplasm] -> H+ [cytosol] + L-Homoserine [periplasm]. L-homoserineserine efflux via proton symport, encoded by WP_027848052.1.
- 3-(3-hydroxy-phenyl)propionate [periplasm] + H+ [periplasm] <-> 3-(3-hydroxy-phenyl)propionate [cytosol] + H+ [cytosol]. 3-(3-hydroxyphenyl)propionate transport via proton symport, reversible (periplasm), no gene assigned.
- ATP [cytosol] + H2O [cytosol] + L-Isoleucine [periplasm] -> ADP [cytosol] + H+ [cytosol] + L-Isoleucine [cytosol] + Phosphate [cytosol]. L-isoleucine transport via ABC system (periplasm), encoded by (WP_027847731.1 and WP_027847732.1 and WP_027847733.1 and WP_027847734.1 and WP_084482603.1) or (WP_027848831.1 and WP_027848832.1 and WP_027848833.1 and WP_027848835.1 and WP_036217937.1).
- H+ [cytosol] + Indole [cytosol] -> H+ [periplasm] + Indole [periplasm]. Indole transport via proton symport, irreversible (periplasm), encoded by WP_051168337.1 or (WP_027849637.1 and WP_051168337.1) or (WP_027849637.1 and WP_051168133.1 and WP_051168337.1).
- ATP [cytosol] + H2O [cytosol] + L-Leucine [periplasm] -> ADP [cytosol] + H+ [cytosol] + L-Leucine [cytosol] + Phosphate [cytosol]. L-leucine transport via ABC system (periplasm), encoded by (WP_027848832.1 and WP_027848833.1 and WP_027848835.1 and WP_036217937.1) or (WP_027847731.1 and WP_027847732.1 and WP_027847733.1 and WP_027847734.1 and WP_084482603.1) or (WP_027848831.1 and WP_027848832.1 and WP_027848833.1 and WP_027848835.1 and WP_036217937.1).
- Methanol [periplasm] <-> Methanol [cytosol]. Methanol reversible transport via diffusion (periplasm), spontaneous (no gene).
- ATP [cytosol] + H2O [cytosol] + L-Methionine [periplasm] -> ADP [cytosol] + H+ [cytosol] + L-Methionine [cytosol] + Phosphate [cytosol]. L-methionine transport via ABC system (periplasm), encoded by (WP_027847717.1 and WP_027847718.1) or (WP_027847716.1 and WP_027847717.1 and WP_027847718.1).
- H+ [periplasm] + Nicotinate [periplasm] -> H+ [cytosol] + Nicotinate [cytosol]. Nicotinic acid transport via proton symport  periplasm, no gene assigned.
- NMN [periplasm] -> NMN [cytosol]. NMN permease (periplasm), no gene assigned.
- Formate [cytosol] + Oxalate [periplasm] <-> Oxalate [cytosol] + Formate [periplasm]. Oxalate:Formate antiporter (periplasm), no gene assigned.
- ATP [cytosol] + H2O [cytosol] + 1,2-didodecanoyl-sn-glycerol 3-phosphate [cytosol] -> ADP [cytosol] + H+ [cytosol] + Phosphate [cytosol] + 1,2-didodecanoyl-sn-glycerol 3-phosphate [periplasm]. Phosphatidate transport via ABC system (n-C12:0, periplasm), encoded by WP_027849721.1 or WP_084482607.1.
- ATP [cytosol] + H2O [cytosol] + 1,2-ditetradecanoyl-sn-glycerol 3-phosphate [cytosol] -> ADP [cytosol] + H+ [cytosol] + Phosphate [cytosol] + 1,2-ditetradecanoyl-sn-glycerol 3-phosphate [periplasm]. Phosphatidate transport via ABC system (n-C14:0, periplasm), encoded by WP_027849721.1 or WP_084482607.1.
- ATP [cytosol] + H2O [cytosol] + 1,2-ditetradec-7-enoyl-sn-glycerol 3-phosphate [cytosol] -> ADP [cytosol] + H+ [cytosol] + Phosphate [cytosol] + 1,2-ditetradec-7-enoyl-sn-glycerol 3-phosphate [periplasm]. Phosphatidate transport via ABC system (n-C14:1, periplasm), encoded by WP_027849721.1 or WP_084482607.1.
- ATP [cytosol] + H2O [cytosol] + 1,2-dihexadecanoyl-sn-glycerol 3-phosphate [cytosol] -> ADP [cytosol] + H+ [cytosol] + Phosphate [cytosol] + 1,2-dihexadecanoyl-sn-glycerol 3-phosphate [periplasm]. Phosphatidate transport via ABC system (n-C16:0, periplasm), encoded by WP_027849721.1 or WP_084482607.1.
- ATP [cytosol] + H2O [cytosol] + 1,2-dihexadec-9-enoyl-sn-glycerol 3-phosphate [cytosol] -> ADP [cytosol] + H+ [cytosol] + Phosphate [cytosol] + 1,2-dihexadec-9-enoyl-sn-glycerol 3-phosphate [periplasm]. Phosphatidate transport via ABC system (n-C16:1, periplasm), encoded by WP_027849721.1 or WP_084482607.1.
- ATP [cytosol] + H2O [cytosol] + 1,2-dioctadecanoyl-sn-glycerol 3-phosphate [cytosol] -> ADP [cytosol] + H+ [cytosol] + Phosphate [cytosol] + 1,2-dioctadecanoyl-sn-glycerol 3-phosphate [periplasm]. Phosphatidate transport via ABC system (n-C18:0, periplasm), encoded by WP_027849721.1 or WP_084482607.1.
- ATP [cytosol] + H2O [cytosol] + 1,2-dioctadec-11-enoyl-sn-glycerol 3-phosphate [cytosol] -> ADP [cytosol] + H+ [cytosol] + Phosphate [cytosol] + 1,2-dioctadec-11-enoyl-sn-glycerol 3-phosphate [periplasm]. Phosphatidate transport via ABC system (n-C18:1, periplasm), encoded by WP_027849721.1 or WP_084482607.1.
- Sodium [periplasm] + Phenylacetic acid [periplasm] <-> Sodium [cytosol] + Phenylacetic acid [cytosol]. Phenylacetic acid transport via sodium symport MSF, no gene assigned.
- ATP [cytosol] + H2O [cytosol] + Phosphatidylethanolamine (didodecanoyl, n-C12:0) [cytosol] -> ADP [cytosol] + H+ [cytosol] + Phosphate [cytosol] + Phosphatidylethanolamine (didodecanoyl, n-C12:0) [periplasm]. Phosphatidylethanolamine transport via ABC system (n-C12:0, periplasm), encoded by WP_027849721.1 or WP_084482607.1 or WP_084482848.1.
- ATP [cytosol] + H2O [cytosol] + Phosphatidylethanolamine (ditetradecanoyl, n-C14:0) [cytosol] -> ADP [cytosol] + H+ [cytosol] + Phosphate [cytosol] + Phosphatidylethanolamine (ditetradecanoyl, n-C14:0) [periplasm]. Phosphatidylethanolamine transport via ABC system (n-C14:0, periplasm), encoded by WP_027849721.1 or WP_084482607.1.
- ATP [cytosol] + H2O [cytosol] + Phosphatidylethanolamine (ditetradec-7-enoyl, n-C14:1) [cytosol] -> ADP [cytosol] + H+ [cytosol] + Phosphate [cytosol] + Phosphatidylethanolamine (ditetradec-7-enoyl, n-C14:1) [periplasm]. Phosphatidylethanolamine transport via ABC system (n-C14:1, periplasm), encoded by WP_027849721.1 or WP_084482607.1.
- ATP [cytosol] + H2O [cytosol] + Phosphatidylethanolamine (dihexadecanoyl, n-C16:0) [cytosol] -> ADP [cytosol] + H+ [cytosol] + Phosphate [cytosol] + Phosphatidylethanolamine (dihexadecanoyl, n-C16:0) [periplasm]. Phosphatidylethanolamine transport via ABC system (n-C16:0, periplasm), encoded by WP_027849721.1 or WP_084482607.1 or WP_084482848.1.
- ATP [cytosol] + H2O [cytosol] + Phosphatidylethanolamine (dihexadec-9enoyl, n-C16:1) [cytosol] -> ADP [cytosol] + H+ [cytosol] + Phosphate [cytosol] + Phosphatidylethanolamine (dihexadec-9enoyl, n-C16:1) [periplasm]. Phosphatidylethanolamine transport via ABC system (n-C16:1, periplasm), encoded by WP_027849721.1 or WP_084482607.1 or WP_084482848.1.
- ATP [cytosol] + H2O [cytosol] + Phosphatidylethanolamine (dioctadecanoyl, n-C18:0) [cytosol] -> ADP [cytosol] + H+ [cytosol] + Phosphate [cytosol] + Phosphatidylethanolamine (dioctadecanoyl, n-C18:0) [periplasm]. Phosphatidylethanolamine transport via ABC system (n-C18:0, periplasm), encoded by WP_027849721.1 or WP_084482607.1 or WP_084482848.1.
- ATP [cytosol] + H2O [cytosol] + Phosphatidylethanolamine (dioctadec-11-enoyl, n-C18:1) [cytosol] -> ADP [cytosol] + H+ [cytosol] + Phosphate [cytosol] + Phosphatidylethanolamine (dioctadec-11-enoyl, n-C18:1) [periplasm]. Phosphatidylethanolamine transport via ABC system (n-C18:1, periplasm), encoded by WP_027849721.1 or WP_084482607.1 or WP_084482848.1.
- ATP [cytosol] + H2O [cytosol] + Phosphatidylglycerol (didodecanoyl, n-C12:0) [cytosol] -> ADP [cytosol] + H+ [cytosol] + Phosphate [cytosol] + Phosphatidylglycerol (didodecanoyl, n-C12:0) [periplasm]. Phosphatidylglycerol transport via ABC system (n-C12:0, periplasm), encoded by WP_027849721.1 or WP_084482607.1.
- ATP [cytosol] + H2O [cytosol] + Phosphatidylglycerol (ditetradecanoyl, n-C14:0) [cytosol] -> ADP [cytosol] + H+ [cytosol] + Phosphate [cytosol] + Phosphatidylglycerol (ditetradecanoyl, n-C14:0) [periplasm]. Phosphatidylglycerol transport via ABC system (n-C14:0, periplasm), encoded by WP_027849721.1 or WP_084482607.1.
- ATP [cytosol] + H2O [cytosol] + Phosphatidylglycerol (ditetradec-7-enoyl, n-C14:1) [cytosol] -> ADP [cytosol] + H+ [cytosol] + Phosphate [cytosol] + Phosphatidylglycerol (ditetradec-7-enoyl, n-C14:1) [periplasm]. Phosphatidylglycerol transport via ABC system (n-C14:1, periplasm), encoded by WP_027849721.1 or WP_084482607.1.
- ATP [cytosol] + H2O [cytosol] + Phosphatidylglycerol (dihexadecanoyl, n-C16:0) [cytosol] -> ADP [cytosol] + H+ [cytosol] + Phosphate [cytosol] + Phosphatidylglycerol (dihexadecanoyl, n-C16:0) [periplasm]. Phosphatidylglycerol transport via ABC system (n-C16:0, periplasm), encoded by WP_027849721.1 or WP_084482607.1.
- ATP [cytosol] + H2O [cytosol] + Phosphatidylglycerol (dihexadec-9-enoyl, n-C16:1) [cytosol] -> ADP [cytosol] + H+ [cytosol] + Phosphate [cytosol] + Phosphatidylglycerol (dihexadec-9-enoyl, n-C16:1) [periplasm]. Phosphatidylglycerol transport via ABC system (n-C16:1, periplasm), encoded by WP_027849721.1 or WP_084482607.1.
- ATP [cytosol] + H2O [cytosol] + Phosphatidylglycerol (dioctadecanoyl, n-C18:0) [cytosol] -> ADP [cytosol] + H+ [cytosol] + Phosphate [cytosol] + Phosphatidylglycerol (dioctadecanoyl, n-C18:0) [periplasm]. Phosphatidylglycerol transport via ABC system (n-C18:0, periplasm), encoded by WP_027849721.1 or WP_084482607.1.
- ATP [cytosol] + H2O [cytosol] + Phosphatidylglycerol (dioctadec-11-enoyl, n-C18:1) [cytosol] -> ADP [cytosol] + H+ [cytosol] + Phosphate [cytosol] + Phosphatidylglycerol (dioctadec-11-enoyl, n-C18:1) [periplasm]. Phosphatidylglycerol transport via ABC system (n-C18:1, periplasm), encoded by WP_027849721.1 or WP_084482607.1.
- ATP [cytosol] + H2O [cytosol] + Phosphatidylglycerophosphate (didodecanoyl, n-C12:0) [cytosol] -> ADP [cytosol] + H+ [cytosol] + Phosphate [cytosol] + Phosphatidylglycerophosphate (didodecanoyl, n-C12:0) [periplasm]. Phosphatidylglycerophosphate transport via ABC system (n-C12:0, periplasm), encoded by WP_027849721.1 or WP_084482607.1 or WP_084482848.1.
- ATP [cytosol] + H2O [cytosol] + Phosphatidylglycerophosphate (ditetradecanoyl, n-C14:0) [cytosol] -> ADP [cytosol] + H+ [cytosol] + Phosphate [cytosol] + Phosphatidylglycerophosphate (ditetradecanoyl, n-C14:0) [periplasm]. Phosphatidylglycerophosphate transport via ABC system (n-C14:0, periplasm), encoded by WP_027849721.1 or WP_084482607.1.
- ATP [cytosol] + H2O [cytosol] + Phosphatidylglycerophosphate (ditetradec-7-enoyl, n-C14:1) [cytosol] -> ADP [cytosol] + H+ [cytosol] + Phosphate [cytosol] + Phosphatidylglycerophosphate (ditetradec-7-enoyl, n-C14:1) [periplasm]. Phosphatidylglycerophosphate transport via ABC system (n-C14:1, periplasm), encoded by WP_027849721.1 or WP_084482607.1.
- ATP [cytosol] + H2O [cytosol] + Phosphatidylglycerophosphate (dihexadecanoyl, n-C16:0) [cytosol] -> ADP [cytosol] + H+ [cytosol] + Phosphate [cytosol] + Phosphatidylglycerophosphate (dihexadecanoyl, n-C16:0) [periplasm]. Phosphatidylglycerophosphate transport via ABC system (n-C16:0, periplasm), encoded by WP_027849721.1 or WP_084482607.1 or WP_084482848.1.
- ATP [cytosol] + H2O [cytosol] + Phosphatidylglycerophosphate (dihexadec-9-enoyl, n-C16:1) [cytosol] -> ADP [cytosol] + H+ [cytosol] + Phosphate [cytosol] + Phosphatidylglycerophosphate (dihexadec-9-enoyl, n-C16:1) [periplasm]. Phosphatidylglycerophosphate transport via ABC system (n-C16:1, periplasm), encoded by WP_027849721.1 or WP_084482607.1 or WP_084482848.1.
- ATP [cytosol] + H2O [cytosol] + Phosphatidylglycerophosphate (dioctadecanoyl, n-C18:0) [cytosol] -> ADP [cytosol] + H+ [cytosol] + Phosphate [cytosol] + Phosphatidylglycerophosphate (dioctadecanoyl, n-C18:0) [periplasm]. Phosphatidylglycerophosphate transport via ABC system (n-C18:0, periplasm), encoded by WP_027849721.1 or WP_084482607.1 or WP_084482848.1.
- ATP [cytosol] + H2O [cytosol] + Phosphatidylglycerophosphate (dioctadec-11-enoyl, n-C18:1) [cytosol] -> ADP [cytosol] + H+ [cytosol] + Phosphate [cytosol] + Phosphatidylglycerophosphate (dioctadec-11-enoyl, n-C18:1) [periplasm]. Phosphatidylglycerophosphate transport via ABC system (n-C18:1, periplasm), encoded by WP_027849721.1 or WP_084482607.1 or WP_084482848.1.
- ATP [cytosol] + H2O [cytosol] + Protoheme [cytosol] -> ADP [cytosol] + H+ [cytosol] + Phosphate [cytosol] + Protoheme [periplasm]. Protoheme transport via ABC system (periplasm) (EC 3.6.3.41), encoded by (WP_027848011.1 and WP_051168107.1 and WP_084482644.1) or (WP_027848714.1 and WP_027848715.1 and WP_027848716.1).
- 3 Sodium [periplasm] + Phosphate [periplasm] -> 3 Sodium [cytosol] + Phosphate [cytosol]. Phosphate transport in via three Na+ symporter (periplasm), encoded by WP_027848303.1.
- Sodium [periplasm] + (R)-Pantothenate [periplasm] -> Sodium [cytosol] + (R)-Pantothenate [cytosol]. Pantothenate sodium symporter (periplasm), encoded by WP_027849063.1.
- H+ [periplasm] + Propionate (n-C3:0) [periplasm] -> H+ [cytosol] + Propionate (n-C3:0) [cytosol]. H+/Propionate symporter (periplasm), encoded by WP_027849305.1.
- Sodium [periplasm] + Propionate (n-C3:0) [periplasm] -> Sodium [cytosol] + Propionate (n-C3:0) [cytosol]. Na+/Propionate symporter (periplasm), encoded by WP_027847815.1 or WP_027849305.1.
- ATP [cytosol] + H2O [cytosol] + L-Proline [periplasm] -> ADP [cytosol] + H+ [cytosol] + Phosphate [cytosol] + L-Proline [cytosol]. L-proline transport via ABC system (periplasm), encoded by WP_027847693.1 and WP_027847694.1 and WP_027847695.1.
- ATP [cytosol] + H2O [cytosol] + L-Prolinylglycine [periplasm] -> ADP [cytosol] + H+ [cytosol] + Phosphate [cytosol] + L-Prolinylglycine [cytosol]. L-Prolinylglycine (Pro-Gly) transport via ABC system (periplasm), no gene assigned.
- Sodium [periplasm] + L-Proline [periplasm] -> Sodium [cytosol] + L-Proline [cytosol]. Na+/Proline-L symporter (periplasm), encoded by WP_027847815.1.
- ATP [cytosol] + H2O [cytosol] + Putrescine [periplasm] -> ADP [cytosol] + H+ [cytosol] + Phosphate [cytosol] + Putrescine [cytosol]. Putrescine transport via ABC system (periplasm) (EC 3.6.3.31), encoded by WP_027847524.1 and WP_027847525.1 and WP_051168018.1 and WP_084482566.1.
- P-methyltoluene [periplasm] <-> P-methyltoluene [cytosol]. P XYLtpp, no gene assigned.
- Pyridoxamine [periplasm] -> Pyridoxamine [cytosol]. Pyridoxamine import, no gene assigned.
- Pyridoxine [periplasm] -> Pyridoxine [cytosol]. Pyridoxine import, no gene assigned.
- Sodium [periplasm] + Pyruvate [periplasm] -> Sodium [cytosol] + Pyruvate [cytosol]. Pyruvate transport via sodium symport, encoded by WP_027849305.1.
- Spermidine [cytosol] + H+ [periplasm] -> H+ [cytosol] + Spermidine [periplasm]. Spermidine transport out via proton antiport (periplasm), encoded by WP_027847880.1 and WP_036217287.1.
- Phosphoenolpyruvate [cytosol] + Sucrose [periplasm] -> Pyruvate [cytosol] + Sucrose 6-phosphate [cytosol]. Sucrose transport via PEP:Pyr  (periplasm), no gene assigned.
- ATP [cytosol] + H2O [cytosol] + Taurine [periplasm] -> ADP [cytosol] + H+ [cytosol] + Phosphate [cytosol] + Taurine [cytosol]. Taurine transport via ABC system (periplasm) (EC 3.6.3.36), no gene assigned.
- ATP [cytosol] + H2O [cytosol] + Thiamin [periplasm] -> ADP [cytosol] + H+ [cytosol] + Phosphate [cytosol] + Thiamin [cytosol]. Thiamine transport via ABC system (periplasm), encoded by (WP_027847750.1 and WP_051168058.1 and WP_084482605.1) or (WP_027848720.1 and WP_051168058.1 and WP_084482605.1).
- H+ [periplasm] + Thymidine [periplasm] <-> H+ [cytosol] + Thymidine [cytosol]. Thymidine transport in via proton symport (periplasm), no gene assigned.
- ATP [cytosol] + H2O [cytosol] + L-Threonine [periplasm] -> ADP [cytosol] + H+ [cytosol] + Phosphate [cytosol] + L-Threonine [cytosol]. L-threonine transport via ABC system (periplasm), encoded by WP_027848831.1 and WP_027848832.1 and WP_027848833.1 and WP_027848835.1 and WP_036217937.1.
- ATP [cytosol] + H2O [cytosol] + L-Valine [periplasm] -> ADP [cytosol] + H+ [cytosol] + Phosphate [cytosol] + L-Valine [cytosol]. L-valine transport via ABC system (periplasm), encoded by (WP_027847731.1 and WP_027847732.1 and WP_027847733.1 and WP_027847734.1 and WP_084482603.1) or (WP_027848831.1 and WP_027848832.1 and WP_027848833.1 and WP_027848835.1 and WP_036217937.1).
- H+ [periplasm] + Arsenate [periplasm] <-> Arsenate [cytosol] + H+ [cytosol]. Arsenate reversible transport via symport (periplasm), no gene assigned.
- Arsenate [cytosol] + Sodium [periplasm] -> Sodium [cytosol] + Arsenate [periplasm]. Arsenate transporter via sodium antiport (periplasm), encoded by WP_027849596.1.

Genes: WP_027849305.1, WP_051168159.1, WP_027849596.1, WP_036217776.1, WP_027847900.1, WP_084482733.1, WP_036217038.1, WP_036217168.1, WP_027848025.1, WP_027847630.1, WP_027848759.1, WP_027848760.1, WP_027849211.1, WP_027847693.1, WP_027847694.1, WP_027847695.1, WP_027848052.1, WP_027847731.1, WP_027847732.1, WP_027847733.1, WP_027847734.1, WP_084482603.1, WP_027848831.1, WP_027848832.1, WP_027848833.1, WP_027848835.1, WP_036217937.1, WP_051168337.1, WP_027849637.1, WP_051168133.1, WP_027847717.1, WP_027847718.1, WP_027847716.1, WP_027849721.1, WP_084482607.1, WP_084482848.1, WP_027848011.1, WP_051168107.1, WP_084482644.1, WP_027848714.1, WP_027848715.1, WP_027848716.1, WP_027848303.1, WP_027849063.1, WP_027847815.1, WP_027847524.1, WP_027847525.1, WP_051168018.1, WP_084482566.1, WP_027847880.1, WP_036217287.1, WP_027847750.1, WP_051168058.1, WP_084482605.1, WP_027848720.1